# Fatty acid degradation - Shigella dysenteriae 1617 (serotype 1)
KEGG pathway sdz00071
Organism: Shigella dysenteriae 1617 (serotype 1) (Prokaryotes > Bacteria > Enterobacteria > Shigella)
Genes are placed on KEGG's reference pathway by orthology. The organism may not use every step.
Class: Metabolism > Lipid metabolism

beta-Oxidation (module M00087, complete in this genome)
1. Palmitoyl-CoA => trans-Hexadec-2-enoyl-CoA. Palmitoyl-CoA + FAD <=> trans-Hexadec-2-enoyl-CoA + FADH2 (R01279, EC 1.3.99.-). Catalysed by acyl-CoA dehydrogenase: Asd1617_00297.
2. trans-Hexadec-2-enoyl-CoA <=> (S)-3-Hydroxyhexadecanoyl-CoA. (S)-3-Hydroxyhexadecanoyl-CoA <=> trans-Hexadec-2-enoyl-CoA + H2O (R04738, EC 4.2.1.17). Catalysed by 3-hydroxyacyl-CoA dehydrogenase / enoyl-CoA hydratase / 3-hydroxybutyryl-CoA epimerase: Asd1617_03417; 3-hydroxyacyl-CoA dehydrogenase / enoyl-CoA hydratase / 3-hydroxybutyryl-CoA epimerase / enoyl-CoA isomerase: Asd1617_05122.
3. (S)-3-Hydroxyhexadecanoyl-CoA <=> 3-Oxopalmitoyl-CoA. (S)-3-Hydroxyhexadecanoyl-CoA + NAD+ <=> 3-Oxopalmitoyl-CoA + NADH + H+ (R04737, EC 1.1.1.35). Catalysed by 3-hydroxyacyl-CoA dehydrogenase / enoyl-CoA hydratase / 3-hydroxybutyryl-CoA epimerase: Asd1617_03417; 3-hydroxyacyl-CoA dehydrogenase / enoyl-CoA hydratase / 3-hydroxybutyryl-CoA epimerase / enoyl-CoA isomerase: Asd1617_05122.
4. 3-Oxopalmitoyl-CoA <=> Tetradecanoyl-CoA + Acetyl-CoA. Tetradecanoyl-CoA + Acetyl-CoA <=> CoA + 3-Oxopalmitoyl-CoA (R03991, EC 2.3.1.16). Catalysed by acetyl-CoA acyltransferase: Asd1617_03418, Asd1617_05123.
5. Tetradecanoyl-CoA => trans-Tetradec-2-enoyl-CoA. Tetradecanoyl-CoA + FAD <=> trans-Tetradec-2-enoyl-CoA + FADH2 (R03990, EC 1.3.99.-). Catalysed by acyl-CoA dehydrogenase: Asd1617_00297.
6. trans-Tetradec-2-enoyl-CoA <=> (S)-3-Hydroxytetradecanoyl-CoA. (S)-3-Hydroxytetradecanoyl-CoA <=> trans-Tetradec-2-enoyl-CoA + H2O (R04740, EC 4.2.1.17). Catalysed by 3-hydroxyacyl-CoA dehydrogenase / enoyl-CoA hydratase / 3-hydroxybutyryl-CoA epimerase: Asd1617_03417; 3-hydroxyacyl-CoA dehydrogenase / enoyl-CoA hydratase / 3-hydroxybutyryl-CoA epimerase / enoyl-CoA isomerase: Asd1617_05122.
7. (S)-3-Hydroxytetradecanoyl-CoA <=> 3-Oxotetradecanoyl-CoA. (S)-3-Hydroxytetradecanoyl-CoA + NAD+ <=> 3-Oxotetradecanoyl-CoA + NADH (R04739, EC 1.1.1.35). Catalysed by 3-hydroxyacyl-CoA dehydrogenase / enoyl-CoA hydratase / 3-hydroxybutyryl-CoA epimerase: Asd1617_03417; 3-hydroxyacyl-CoA dehydrogenase / enoyl-CoA hydratase / 3-hydroxybutyryl-CoA epimerase / enoyl-CoA isomerase: Asd1617_05122.
8. 3-Oxotetradecanoyl-CoA <=> Lauroyl-CoA + Acetyl-CoA. Lauroyl-CoA + Acetyl-CoA <=> CoA + 3-Oxotetradecanoyl-CoA (R03858, EC 2.3.1.16). Catalysed by acetyl-CoA acyltransferase: Asd1617_03418, Asd1617_05123.
9. Lauroyl-CoA => 2-trans-Dodecenoyl-CoA. Lauroyl-CoA + FAD <=> 2-trans-Dodecenoyl-CoA + FADH2 (R03857, EC 1.3.99.-). Catalysed by acyl-CoA dehydrogenase: Asd1617_00297.
10. 2-trans-Dodecenoyl-CoA <=> (S)-3-Hydroxydodecanoyl-CoA. (S)-3-Hydroxydodecanoyl-CoA <=> 2-trans-Dodecenoyl-CoA + H2O (R04170, EC 4.2.1.17). Catalysed by 3-hydroxyacyl-CoA dehydrogenase / enoyl-CoA hydratase / 3-hydroxybutyryl-CoA epimerase: Asd1617_03417; 3-hydroxyacyl-CoA dehydrogenase / enoyl-CoA hydratase / 3-hydroxybutyryl-CoA epimerase / enoyl-CoA isomerase: Asd1617_05122.
11. (S)-3-Hydroxydodecanoyl-CoA <=> 3-Oxododecanoyl-CoA. (S)-3-Hydroxydodecanoyl-CoA + NAD+ <=> 3-Oxododecanoyl-CoA + NADH + H+ (R04741, EC 1.1.1.35). Catalysed by 3-hydroxyacyl-CoA dehydrogenase / enoyl-CoA hydratase / 3-hydroxybutyryl-CoA epimerase: Asd1617_03417; 3-hydroxyacyl-CoA dehydrogenase / enoyl-CoA hydratase / 3-hydroxybutyryl-CoA epimerase / enoyl-CoA isomerase: Asd1617_05122.
12. 3-Oxododecanoyl-CoA <=> Decanoyl-CoA + Acetyl-CoA. Decanoyl-CoA + Acetyl-CoA <=> CoA + 3-Oxododecanoyl-CoA (R04742, EC 2.3.1.16). Catalysed by acetyl-CoA acyltransferase: Asd1617_03418, Asd1617_05123.
13. Decanoyl-CoA => trans-Dec-2-enoyl-CoA. Decanoyl-CoA + FAD <=> trans-Dec-2-enoyl-CoA + FADH2 (R04754, EC 1.3.99.-). Catalysed by acyl-CoA dehydrogenase: Asd1617_00297.
14. trans-Dec-2-enoyl-CoA <=> (S)-Hydroxydecanoyl-CoA. (S)-Hydroxydecanoyl-CoA <=> trans-Dec-2-enoyl-CoA + H2O (R04744, EC 4.2.1.17). Catalysed by 3-hydroxyacyl-CoA dehydrogenase / enoyl-CoA hydratase / 3-hydroxybutyryl-CoA epimerase: Asd1617_03417; 3-hydroxyacyl-CoA dehydrogenase / enoyl-CoA hydratase / 3-hydroxybutyryl-CoA epimerase / enoyl-CoA isomerase: Asd1617_05122.
15. (S)-Hydroxydecanoyl-CoA <=> 3-Oxodecanoyl-CoA. Reaction R04743. No gene is listed for this step.
16. 3-Oxodecanoyl-CoA <=> Octanoyl-CoA + Acetyl-CoA. Octanoyl-CoA + Acetyl-CoA <=> CoA + 3-Oxodecanoyl-CoA (R03778, EC 2.3.1.16). Catalysed by acetyl-CoA acyltransferase: Asd1617_03418, Asd1617_05123.
17. Octanoyl-CoA => trans-Oct-2-enoyl-CoA. Octanoyl-CoA + FAD <=> trans-Oct-2-enoyl-CoA + FADH2 (R03777, EC 1.3.99.-). Catalysed by acyl-CoA dehydrogenase: Asd1617_00297.
18. trans-Oct-2-enoyl-CoA <=> (S)-3-Hydroxyoctanoyl-CoA. (S)-3-Hydroxyoctanoyl-CoA <=> trans-Oct-2-enoyl-CoA + H2O (R04746, EC 4.2.1.17). Catalysed by 3-hydroxyacyl-CoA dehydrogenase / enoyl-CoA hydratase / 3-hydroxybutyryl-CoA epimerase: Asd1617_03417; 3-hydroxyacyl-CoA dehydrogenase / enoyl-CoA hydratase / 3-hydroxybutyryl-CoA epimerase / enoyl-CoA isomerase: Asd1617_05122.
19. (S)-3-Hydroxyoctanoyl-CoA <=> 3-Oxooctanoyl-CoA. (S)-3-Hydroxyoctanoyl-CoA + NAD+ <=> 3-Oxooctanoyl-CoA + NADH + H+ (R04745, EC 1.1.1.35). Catalysed by 3-hydroxyacyl-CoA dehydrogenase / enoyl-CoA hydratase / 3-hydroxybutyryl-CoA epimerase: Asd1617_03417; 3-hydroxyacyl-CoA dehydrogenase / enoyl-CoA hydratase / 3-hydroxybutyryl-CoA epimerase / enoyl-CoA isomerase: Asd1617_05122.
20. 3-Oxooctanoyl-CoA <=> Hexanoyl-CoA + Acetyl-CoA. Hexanoyl-CoA + Acetyl-CoA <=> CoA + 3-Oxooctanoyl-CoA (R04747, EC 2.3.1.16). Catalysed by acetyl-CoA acyltransferase: Asd1617_03418, Asd1617_05123.
21. Hexanoyl-CoA => trans-Hex-2-enoyl-CoA. Hexanoyl-CoA + FAD <=> trans-Hex-2-enoyl-CoA + FADH2 (R04751, EC 1.3.99.-). Catalysed by acyl-CoA dehydrogenase: Asd1617_00297.
22. trans-Hex-2-enoyl-CoA <=> (S)-Hydroxyhexanoyl-CoA. (S)-Hydroxyhexanoyl-CoA <=> trans-Hex-2-enoyl-CoA + H2O (R04749, EC 4.2.1.17). Catalysed by 3-hydroxyacyl-CoA dehydrogenase / enoyl-CoA hydratase / 3-hydroxybutyryl-CoA epimerase: Asd1617_03417; 3-hydroxyacyl-CoA dehydrogenase / enoyl-CoA hydratase / 3-hydroxybutyryl-CoA epimerase / enoyl-CoA isomerase: Asd1617_05122.
23. (S)-Hydroxyhexanoyl-CoA <=> 3-Oxohexanoyl-CoA. (S)-Hydroxyhexanoyl-CoA + NAD+ <=> 3-Oxohexanoyl-CoA + NADH + H+ (R04748, EC 1.1.1.35). Catalysed by 3-hydroxyacyl-CoA dehydrogenase / enoyl-CoA hydratase / 3-hydroxybutyryl-CoA epimerase: Asd1617_03417; 3-hydroxyacyl-CoA dehydrogenase / enoyl-CoA hydratase / 3-hydroxybutyryl-CoA epimerase / enoyl-CoA isomerase: Asd1617_05122.
24. 3-Oxohexanoyl-CoA <=> Butanoyl-CoA + Acetyl-CoA. Acetyl-CoA + Butanoyl-CoA <=> CoA + 3-Oxohexanoyl-CoA (R01177, EC 2.3.1.16). Catalysed by acetyl-CoA acyltransferase: Asd1617_03418, Asd1617_05123.
25. Butanoyl-CoA => Crotonoyl-CoA. Butanoyl-CoA + FAD <=> FADH2 + Crotonoyl-CoA (R01175, EC 1.3.99.-). Catalysed by acyl-CoA dehydrogenase: Asd1617_00297.
26. Crotonoyl-CoA <=> (S)-3-Hydroxybutanoyl-CoA. (S)-3-Hydroxybutanoyl-CoA <=> Crotonoyl-CoA + H2O (R03026, EC 4.2.1.17). Catalysed by 3-hydroxyacyl-CoA dehydrogenase / enoyl-CoA hydratase / 3-hydroxybutyryl-CoA epimerase: Asd1617_03417; 3-hydroxyacyl-CoA dehydrogenase / enoyl-CoA hydratase / 3-hydroxybutyryl-CoA epimerase / enoyl-CoA isomerase: Asd1617_05122.
27. (S)-3-Hydroxybutanoyl-CoA <=> Acetoacetyl-CoA. (S)-3-Hydroxybutanoyl-CoA + NAD+ <=> Acetoacetyl-CoA + NADH + H+ (R01975, EC 1.1.1.35). Catalysed by 3-hydroxyacyl-CoA dehydrogenase / enoyl-CoA hydratase / 3-hydroxybutyryl-CoA epimerase: Asd1617_03417; 3-hydroxyacyl-CoA dehydrogenase / enoyl-CoA hydratase / 3-hydroxybutyryl-CoA epimerase / enoyl-CoA isomerase: Asd1617_05122.
28. Acetoacetyl-CoA <=> Acetyl-CoA. 2 Acetyl-CoA <=> CoA + Acetoacetyl-CoA (R00238, EC 2.3.1.16). Catalysed by acetyl-CoA acyltransferase: Asd1617_03418, Asd1617_05123.

Further reactions
(S)-3-Hydroxybutanoyl-CoA <=> (R)-3-Hydroxybutanoyl-CoA (R03276, EC 5.1.2.3). Catalysed by 3-hydroxyacyl-CoA dehydrogenase / enoyl-CoA hydratase / 3-hydroxybutyryl-CoA epimerase: Asd1617_03417; 3-hydroxyacyl-CoA dehydrogenase / enoyl-CoA hydratase / 3-hydroxybutyryl-CoA epimerase / enoyl-CoA isomerase: Asd1617_05122.
Acyl-carrier protein + Long-chain fatty acid <=> Long-chain acyl-[acyl-carrier protein]. ATP + Long-chain fatty acid + Acyl-carrier protein <=> AMP + Diphosphate + Long-chain acyl-[acyl-carrier protein] (R01406, EC 6.2.1.20). Catalysed by acyl-[acyl-carrier-protein]-phospholipid O-acyltransferase / long-chain-fatty-acid--[acyl-carrier-protein] ligase: Asd1617_04087.
cis,cis-3,6-Dodecadienoyl-CoA <=> trans,cis-Lauro-2,6-dienoyl-CoA (R04756, EC 5.3.3.8). Catalysed by 3-hydroxyacyl-CoA dehydrogenase / enoyl-CoA hydratase / 3-hydroxybutyryl-CoA epimerase / enoyl-CoA isomerase: Asd1617_05122.
Primary alcohol <=> Aldehyde. Primary alcohol + NAD+ <=> Aldehyde + NADH + H+ (R00623, EC 1.1.1.1). Catalysed by acetaldehyde dehydrogenase / alcohol dehydrogenase: Asd1617_01702; alcohol dehydrogenase, propanol-preferring: Asd1617_02157.

Modules complete in this genome
beta-Oxidation (M00087)
